Organism: Pipra filicauda. Proteins placed by automatic annotation (unreviewed entries).

Member: palmitoyl-CoA hydrolase (EC 3.1.2.2). Genes: ACOT11 (A0A6J2IX20)
  hexadecanoyl-CoA + H2O = hexadecanoate + CoA + H(+) [RHEA:16645]
  tetradecanoyl-CoA + H2O = tetradecanoate + CoA + H(+) [RHEA:40119]
  dodecanoyl-CoA + H2O = dodecanoate + CoA + H(+) [RHEA:30135]
  butanoyl-CoA + H2O = butanoate + CoA + H(+) [RHEA:40111]
Member. Genes: ACOT11 (A0A6J2IXF2), ACOT12 (A0A7R5K8S8)
  butanoyl-CoA + H2O = butanoate + CoA + H(+) [RHEA:40111]
Other members. Genes: LOC114004170 (A0A6J2J838)

Pathway: fatty acid metabolism (lipid metabolism) in Pipra filicauda.
